Carotenoid biosynthesis - Ruegeria pomeroyi
KEGG pathway sil00906
Organism: Ruegeria pomeroyi (Prokaryotes > Bacteria > Alphaproteobacteria > Ruegeria)
Projected from a reference pathway through KEGG orthologs, so not all of it need apply to this organism.
Class: Metabolism > Metabolism of terpenoids and polyketides

Reactions
* Geranylgeranyl diphosphate => Prephytoene diphosphate. 2 Geranylgeranyl diphosphate <=> Diphosphate + Prephytoene diphosphate (R02065, EC 2.5.1.32). Catalysed by 15-cis-phytoene synthase: SPO2129.
* Prephytoene diphosphate => 15-cis-Phytoene. Prephytoene diphosphate <=> Diphosphate + 15-cis-Phytoene (R04218, EC 2.5.1.32). Catalysed by 15-cis-phytoene synthase: SPO2129.
* Prephytoene diphosphate => 15-cis-Phytoene. Prephytoene diphosphate <=> all-trans-Phytoene + Diphosphate (R07270, EC 2.5.1.32). Catalysed by 15-cis-phytoene synthase: SPO2129.

Compounds on the reference map, across all species
Geranylgeranyl diphosphate; trans,trans-Farnesyl diphosphate; beta-Carotene; Prephytoene diphosphate; Presqualene diphosphate; all-trans-Phytoene; all-trans-Phytofluene; 15-cis-Phytoene; all-trans-zeta-Carotene; all-trans-Neurosporene; Lycopene; alpha-Carotene; beta-Zeacarotene; gamma-Carotene; Abscisate; Zeaxanthin; Antheraxanthin; Astaxanthin; Canthaxanthin; Capsanthin; Capsorubin; delta-Carotene; Zeinoxanthin; beta-Cryptoxanthin; Echinenone; Lutein; Neoxanthin; Neurosporaxanthin; Torulene; Violaxanthin; Strigol; Phaseic acid; 9'-cis-Neoxanthin; 9-cis-Violaxanthin; Xanthoxin; Xanthoxic acid; Abscisic aldehyde; Abscisic alcohol; 8'-Hydroxyabscisate; 9,9'-dicis-zeta-Carotene; 7,9,7',9'-tetracis-Lycopene; 1'-Hydroxy-gamma-carotene; 1'-Hydroxytorulene; 1'-Hydroxy-gamma-carotene glucoside; 1'-Hydroxy-gamma-carotene glucoside ester; 3,4-Dehydrolycopene; 3,4-Dehydrorhodopin; Anhydrorhodovibrin; Rhodovibrin; Hydroxyspirilloxanthin; Spirilloxanthin; 2-Ketospirilloxanthin; 2,2'-Diketospirilloxanthin; 3,4-Dihydroanhydrorhodovibrin; 3',4'-Dihydrorhodovibrin; 3,4,3',4'-Tetrahydrospirilloxanthin; Chloroxanthin; 3,4-Dihydrospheroidene; Demethylspheroidene; Spheroidene; Hydroxyspheroidene; Spheroidenone; Hydroxyspheroidenone; Chlorobactene; Hydroxychlorobactene; Hydroxychlorobactene glucoside; Hydroxychlorobactene glucoside ester; (2'S)-Deoxymyxol 2'-(2,4-di-O-methyl-alpha-L-fucoside); (3R,2'S)-Myxol 2'-(2,4-di-O-methyl-alpha-L-fucoside); (2'S)-Deoxymyxol 2'-alpha-L-fucoside; (3R,2'S)-Myxol 2'-alpha-L-fucoside; (3S,2'S)-4-Ketomyxol 2'-alpha-L-fucoside; Isorenieratene; 3'-Hydroxyechinenone; 3-Hydroxyechinenone; Phoenicoxanthin; Adonixanthin; Zeaxanthin diglucoside; Abscisic acid glucose ester; Dihydrophaseic acid; alpha-Cryptoxanthin; Thermocryptoxanthin; Thermozeaxanthin; Thermobiszeaxanthin; 4,4'-Diapophytoene; 4,4'-Diaponeurosporene; 4,4'-Diaponeurosporenic acid; Glucosyl-4,4'-diaponeurosporenoate; Staphyloxanthin; Rhodopinal; Rhodopinal glucoside; (2S,2'S)-Oscillol; (2S,2'S)-Oscillol 2,2'-di(alpha-L-fucoside); epsilon-Carotene; R.g.-Keto I; R.g.-Keto III; Thiothece-474; Okenone; Caloxanthin; Nostoxanthin; 7,8-Dihydro-beta-carotene; beta-Isorenieratene; Astaxanthin diester; Strigolactone ABC-rings; 5-Deoxystrigol; 7,9,9'-tricis-Neurosporene; 9,15,9'-tricis-zeta-Carotene; 15,9'-dicis-Phytofluene; 1-Hydroxy-1,2-dihydrolycopene; 4,4'-Diapolycopene; 4,4'-Diapolycopenedial; 4'-Apo-beta,psi-caroten-4'-al; 9-cis-beta-Carotene; 9-cis-10'-Apo-beta-carotenal; Carlactone; 4,4'-Diapolycopene-4,4'-dioate; Dihydroisopentenyldehydrorhodopin; Isopentenyldehydrorhodopin; Dihydrobisanhydrobacterioruberin; 1'-Hydroxy-1',2'-dihydro-beta,psi-caroten-4'-one; Bisanhydrobacterioruberin; Monoanhydrobacterioruberin; Bacterioruberin

Related pathways
* Terpenoid backbone biosynthesis
